A KEGG organism pathway
Organism: Rhizobium etli bv. mimosae Mim1 (Prokaryotes > Bacteria > Alphaproteobacteria > Rhizobium)
Projected from a reference pathway through KEGG orthologs, so not all of it need apply to this organism.

Genes
* secY (REMIM1_CH01729): preprotein translocase subunit SecY [K03076]
* secE (REMIM1_CH01691): preprotein translocase subunit SecE [K03073]
* REMIM1_CH02195: preprotein translocase subunit SecG-like protein [K03075]
* secDF-1 (REMIM1_CH00642): preprotein translocase subunit SecDF 1 [K12257]
* secDF-2 (REMIM1_CH01881): preprotein translocase subunit SecDF 2 [K12257]
* yajC (REMIM1_CH01880): preprotein translocase YajC [K03210]
* oxaA (REMIM1_CH00446): inner membrane protein OxaA [K03217]
* secA (REMIM1_CH03853): preprotein translocase subunit SecA [K03070; EC 7.4.2.8]
* secB (REMIM1_CH00006): preprotein translocase subunit SecB [K03071]
* ffh (REMIM1_CH04050): signal recognition particle protein [K03106; EC 3.6.5.4]
* REMIM1_CH00132: bacterial small SRP 4.5S RNA [K01983]
* REMIM1_CH04046: signal recognition particle-docking FtsY protein [K03110]
* tatA (REMIM1_CH01872): Sec-independent protein translocase protein TatA [K03116]
* tatB (REMIM1_CH01873): Sec-independent protein translocase protein TatB [K03117]
* tatC (REMIM1_CH01874): Sec-independent protein translocase protein TatC [K03118]
* lepB (REMIM1_CH01398): signal peptidase I [K03100; EC 3.4.21.89]
* lpsA (REMIM1_CH00399): lipoprotein signal peptidase [K03101; EC 3.4.23.36]

The pathway described above: Protein export - Rhizobium etli bv. mimosae Mim1
KEGG pathway rel03060
Class: Genetic Information Processing > Folding, sorting and degradation
